Myo-inositol biosynthesis in Exidia glandulosa HHB12029

Class: Polyol metabolism. Proteins placed by automatic annotation (unreviewed entries).

Sub-pathway: myo-inositol from D-glucose 6-phosphate
Step 1 of 2: inositol-3-phosphate synthase (EC 5.5.1.4). Genes: EXIGLDRAFT_637985 (A0A165YZX0)
  D-glucose 6-phosphate = 1D-myo-inositol 3-phosphate [RHEA:10716]
